Organism: Setaria italica
Source: MapMan bin assignment (PLAZA 5.0)

Genes assigned to this bin (3):
- Seita.9G276000
- Seita.9G276100
- Seita.9G276200

MapMan bin: Cell wall organisation > hemicellulose > xyloglucan > modification and degradation > 1,2-alpha-fucosidase
Identifier: 21.2.1.2.3
Parent bin: Cell wall organisation > hemicellulose > xyloglucan > modification and degradation
